Agmatine biosynthesis in Halomonas alimentaria

Class: Amine and polyamine biosynthesis. Proteins placed by automatic annotation (unreviewed entries).

Sub-pathway: agmatine from L-arginine
Step 1 of 1: arginine decarboxylase (EC 4.1.1.19). Genes: speA (GRB96_00515, A0A7X4W295)
  L-arginine + H(+) = agmatine + CO2 [RHEA:17641]
